Galactose metabolism - Candidatus Moanibacter tarae
KEGG pathway mtar00052
Organism: Candidatus Moanibacter tarae (Prokaryotes > Bacteria > Verrucomicrobiota > Moanibacter)
Genes are placed on KEGG's reference pathway by orthology. The organism may not use every step.
Class: Metabolism > Carbohydrate metabolism

## Galactose degradation, Leloir pathway, galactose => alpha-D-glucose-1P (module M00632, partly present)
1) D-Galactose <=> alpha-D-Galactose (R10619, EC 5.1.3.3). Catalysed by aldose 1-epimerase: mro (DF168_02115).
2) alpha-D-Galactose => alpha-D-Galactose 1-phosphate. ATP + alpha-D-Galactose <=> ADP + alpha-D-Galactose 1-phosphate (R01092, EC 2.7.1.6). Catalysed by galactokinase: galK (DF168_00815).
3) alpha-D-Galactose 1-phosphate + UDP-glucose <=> UDP-alpha-D-galactose + D-Glucose 1-phosphate. Reaction R00955. No gene is listed for this step.
4) UDP-alpha-D-galactose <=> UDP-glucose. UDP-glucose <=> UDP-alpha-D-galactose (R00291, EC 5.1.3.2). Catalysed by UDP-glucose 4-epimerase: galE (DF168_00425), wbgU_1 (DF168_00448).

## Further reactions
- D-Galactonate => 2-Dehydro-3-deoxy-D-galactonate. D-Galactonate <=> 2-Dehydro-3-deoxy-D-galactonate + H2O (R03033, EC 4.2.1.6). Catalysed by galactonate dehydratase: dgoD_1 (DF168_00084), dgoD_2 (DF168_00208), dgoD_3 (DF168_00387), DF168_00390, dgoD_4 (DF168_00410), DF168_00418, dgoD_5 (DF168_00476), gci_7 (DF168_00682), dgoD_7 (DF168_00703), dgoD_8 (DF168_00704), dgoD_10 (DF168_00970), gci_9 (DF168_01077), dgoD_11 (DF168_01174), dgoD_12 (DF168_01252), gci_13 (DF168_01671), dgoD_15 (DF168_01850), DF168_02182.
- D-Tagatose 6-phosphate <=> D-Tagatose 1,6-bisphosphate. D-Tagatose 6-phosphate + ATP <=> D-Tagatose 1,6-bisphosphate + ADP (R03236, EC 2.7.1.11). Catalysed by ATP-dependent phosphofructokinase / diphosphate-dependent phosphofructokinase: pfp (DF168_02031).
- alpha-D-Glucose <=> alpha-D-Glucose 6-phosphate. ATP + alpha-D-Glucose <=> ADP + alpha-D-Glucose 6-phosphate (R01786, EC 2.7.1.2). Catalysed by glucokinase: glkA (DF168_00305).
- Galactan => D-Galactose. Galactan + H2O <=> D-Galactose + Galactan (R01105, EC 3.2.1.23). Catalysed by beta-galactosidase: bgaB (DF168_01199).
- alpha-D-Galactosyl-(1->3)-1D-myo-inositol <=> D-Galactose + myo-Inositol. alpha-D-Galactosyl-(1->3)-1D-myo-inositol + H2O <=> myo-Inositol + D-Galactose (R01194, EC 3.2.1.22). Catalysed by alpha-galactosidase: melA (DF168_01287).
- Raffinose => Sucrose. Raffinose + H2O <=> D-Galactose + Sucrose (R01103, EC 3.2.1.22). Catalysed by alpha-galactosidase: melA.
- Sucrose => D-Glucose + D-Fructose. Sucrose + H2O <=> D-Fructose + D-Glucose (R00801, EC 3.2.1.26). Catalysed by beta-fructofuranosidase: sacC_1 (DF168_00019), sacC_2 (DF168_00248), bfrA_1 (DF168_00477), sacA_1 (DF168_00680), sacA_2 (DF168_01730), sacA_3 (DF168_01751), bfrA_2 (DF168_01846).
- Raffinose => Melibiose. Raffinose + H2O <=> Melibiose + D-Fructose (R02410, EC 3.2.1.26). Catalysed by beta-fructofuranosidase: sacC_1, sacC_2, bfrA_1, sacA_1, sacA_2, sacA_3, bfrA_2.
- Melibiose => D-Galactose + D-Glucose. Melibiose + H2O <=> D-Galactose + D-Glucose (R01101, EC 3.2.1.22). Catalysed by alpha-galactosidase: melA.
- Stachyose => D-Galactose + Raffinose. Stachyose + H2O <=> Raffinose + D-Galactose (R03634, EC 3.2.1.22). Catalysed by alpha-galactosidase: melA.
- Stachyose => D-Gal alpha 1->6D-Gal alpha 1->6D-Glucose. Stachyose + H2O <=> D-Gal alpha 1->6D-Gal alpha 1->6D-Glucose + D-Fructose (R03635, EC 3.2.1.26). Catalysed by beta-fructofuranosidase: sacC_1, sacC_2, bfrA_1, sacA_1, sacA_2, sacA_3, bfrA_2.
- D-Gal alpha 1->6D-Gal alpha 1->6D-Glucose => Melibiose + D-Galactose. D-Gal alpha 1->6D-Gal alpha 1->6D-Glucose + H2O <=> D-Galactose + Melibiose (R05549, EC 3.2.1.22). Catalysed by alpha-galactosidase: melA.
- D-Glucose 1-phosphate <=> UDP-glucose. UTP + D-Glucose 1-phosphate <=> Diphosphate + UDP-glucose (R00289, EC 2.7.7.9). Catalysed by UTP--glucose-1-phosphate uridylyltransferase: gtaB (DF168_01772).
- D-Glucose 1-phosphate <=> alpha-D-Glucose 6-phosphate (R00959, EC 5.4.2.2). Catalysed by phosphoglucomutase: pgcA (DF168_02156).
- 3-beta-D-Galactosyl-sn-glycerol <=> Glycerol + D-Galactose. 3-beta-D-Galactosyl-sn-glycerol + H2O <=> D-Galactose + Glycerol (R01104, EC 3.2.1.22). Catalysed by alpha-galactosidase: melA.
- Epimelibiose <=> D-Mannose + D-Galactose. Epimelibiose + H2O <=> D-Mannose + D-Galactose (R01329, EC 3.2.1.22). Catalysed by alpha-galactosidase: melA.
- Melibiitol <=> D-Sorbitol + D-Galactose. Melibiitol + H2O <=> D-Sorbitol + D-Galactose (R02926, EC 3.2.1.22). Catalysed by alpha-galactosidase: melA.
